GMP biosynthesis in Marinobacter profundi

Class: Purine metabolism. Proteins placed by automatic annotation (unreviewed entries).

Sub-pathway: GMP from XMP (L-Gln route)
Step 1 of 1: GMP synthase (glutamine-hydrolyzing) (EC 6.3.5.2). Genes: guaA (CLH61_04145, A0A2G1UPX3)
  XMP + L-glutamine + ATP + H2O = GMP + L-glutamate + AMP + diphosphate + 2 H(+) [RHEA:11680]
